EMBL GEMs Caloranaerobacter ferrireducens DY22619: Nucleotide Metabolism
Organism: Caloranaerobacter ferrireducens DY22619
4 reactions and 4 genes.
The model file names no subsystems; reactions are grouped by the subsystem or pathway that their identifiers have in BiGG, VMH, KEGG or MetaCyc, so a group may be only a fragment of its pathway.

reaction | equation | compartment | EC | gene rule | PMID
ADK2: Adenylate kinase (Inorganic triphosphate) | AMP + Inorganic triphosphate <-> ADP + Diphosphate | cytosol | 2.7.4.3 | WP_069650756.1 | -
CMPDAi: CMP deaminase | CMP + H+ + H2O -> Ammonium + UMP | cytosol | 3.5.4.12 | WP_069650562.1 | -
CTPS1: CTP synthase  NH3 | ATP + Ammonium + UTP -> ADP + CTP + 2 H+ + Phosphate | cytosol | 6.3.4.2 | WP_069650536.1 | -
MCSNAH: 5-Methylcytosine aminohydrolase | H+ + H2O + 5-Methylcytosine <-> Ammonium + Thymine | cytosol | 3.5.4.1 | WP_069650434.1 | -